Tetrahydrofolate interconversion in Paucilactobacillus vaccinostercus DSM 20634

Class: One-carbon metabolism. Proteins placed by automatic annotation (unreviewed entries).

Member: glycine hydroxymethyltransferase (EC 2.1.2.1). Genes: glyA (FC26_GL000638, A0A0R2A4X1)
  (6R)-5,10-methylene-5,6,7,8-tetrahydrofolate + glycine + H2O = (6S)-5,6,7,8-tetrahydrofolate + L-serine [RHEA:15481]
Member: methylenetetrahydrofolate reductase (NADH) (EC 1.5.1.54); methylenetetrahydrofolate reductase [NAD(P)H] (EC 1.5.1.20). Genes: FC26_GL000356 (A0A0R2AD95)
  (6S)-5-methyl-5,6,7,8-tetrahydrofolate + NAD(+) = (6R)-5,10-methylene-5,6,7,8-tetrahydrofolate + NADH + H(+) [RHEA:19821]
Member: formate--tetrahydrofolate ligase (EC 6.3.4.3). Genes: fhs (FC26_GL000311, A0A0R2A1L0)
  (6S)-5,6,7,8-tetrahydrofolate + formate + ATP = (6R)-10-formyltetrahydrofolate + ADP + phosphate [RHEA:20221]
Member: methenyltetrahydrofolate cyclohydrolase (EC 3.5.4.9); methylenetetrahydrofolate dehydrogenase (NADP(+)) (EC 1.5.1.5). Genes: folD (FC26_GL002219, A0A0R2A865)
  (6R)-5,10-methenyltetrahydrofolate + H2O = (6R)-10-formyltetrahydrofolate + H(+) [RHEA:23700]
  (6R)-5,10-methylene-5,6,7,8-tetrahydrofolate + NADP(+) = (6R)-5,10-methenyltetrahydrofolate + NADPH [RHEA:22812]
